# Lipopolysaccharide biosynthesis - Cedecea lapagei
KEGG pathway clap00540
Organism: Cedecea lapagei (Prokaryotes > Bacteria > Enterobacteria > Cedecea)
Projected from a reference pathway through KEGG orthologs, so not all of it need apply to this organism.
Class: Metabolism > Glycan biosynthesis and metabolism

## KDO2-lipid A biosynthesis, Raetz pathway, LpxL-LpxM type (module M00060, complete in this genome)
1) UDP-N-acetyl-alpha-D-glucosamine => UDP-3-O-(3-hydroxytetradecanoyl)-N-acetylglucosamine. (3R)-3-Hydroxytetradecanoyl-[acyl-carrier protein] + UDP-N-acetyl-alpha-D-glucosamine <=> Acyl-carrier protein + UDP-3-O-(3-hydroxytetradecanoyl)-N-acetylglucosamine (R04567, EC 2.3.1.129). Catalysed by UDP-N-acetylglucosamine acyltransferase: lpxA_2 (NCTC11466_03746).
2) UDP-3-O-(3-hydroxytetradecanoyl)-N-acetylglucosamine => UDP-3-O-(3-hydroxytetradecanoyl)-D-glucosamine. UDP-3-O-(3-hydroxytetradecanoyl)-N-acetylglucosamine + H2O <=> UDP-3-O-(3-hydroxytetradecanoyl)-D-glucosamine + Acetate (R04587, EC 3.5.1.108). Catalysed by UDP-3-O-[3-hydroxymyristoyl] N-acetylglucosamine deacetylase: lpxC (NCTC11466_03825).
3) UDP-3-O-(3-hydroxytetradecanoyl)-D-glucosamine => UDP-2,3-bis(3-hydroxytetradecanoyl)glucosamine. UDP-3-O-(3-hydroxytetradecanoyl)-D-glucosamine + (3R)-3-Hydroxytetradecanoyl-[acyl-carrier protein] <=> UDP-2,3-bis(3-hydroxytetradecanoyl)glucosamine + Acyl-carrier protein (R04550, EC 2.3.1.191). Catalysed by UDP-3-O-[3-hydroxymyristoyl] glucosamine N-acyltransferase: lpxD (NCTC11466_03748).
4) UDP-2,3-bis(3-hydroxytetradecanoyl)glucosamine => Lipid X. UDP-2,3-bis(3-hydroxytetradecanoyl)glucosamine + H2O <=> UMP + Lipid X (R04549, EC 3.6.1.54). Catalysed by UDP-2,3-diacylglucosamine hydrolase: lpxH (NCTC11466_01127).
5) UDP-2,3-bis(3-hydroxytetradecanoyl)glucosamine + Lipid X => Lipid A disaccharide. UDP-2,3-bis(3-hydroxytetradecanoyl)glucosamine + Lipid X <=> UDP + Lipid A disaccharide (R04606, EC 2.4.1.182). Catalysed by lipid-A-disaccharide synthase: lpxB (NCTC11466_03745).
6) Lipid A disaccharide => 2,3,2'3'-Tetrakis(3-hydroxytetradecanoyl)-D-glucosaminyl-1,6-beta-D-glucosamine 1,4'-bisphosphate. ATP + Lipid A disaccharide <=> ADP + 2,3,2'3'-Tetrakis(3-hydroxytetradecanoyl)-D-glucosaminyl-1,6-beta-D-glucosamine 1,4'-bisphosphate (R04657, EC 2.7.1.130). Catalysed by tetraacyldisaccharide 4'-kinase: lpxK (NCTC11466_03029).
7) 2,3,2'3'-Tetrakis(3-hydroxytetradecanoyl)-D-glucosaminyl-1,6-beta-D-glucosamine 1,4'-bisphosphate => 3-Deoxy-D-manno-octulosonyl-lipid IV(A). 2,3,2'3'-Tetrakis(3-hydroxytetradecanoyl)-D-glucosaminyl-1,6-beta-D-glucosamine 1,4'-bisphosphate + CMP-3-deoxy-D-manno-octulosonate <=> 3-Deoxy-D-manno-octulosonyl-lipid IV(A) + CMP (R04658, EC 2.4.99.12). Catalysed by 3-deoxy-D-manno-octulosonic-acid transferase: waaA (NCTC11466_04536).
8) 3-Deoxy-D-manno-octulosonyl-lipid IV(A) => KDO2-lipid IVA. 3-Deoxy-D-manno-octulosonyl-lipid IV(A) + CMP-3-deoxy-D-manno-octulosonate <=> KDO2-lipid IVA + CMP (R05074, EC 2.4.99.13). Catalysed by 3-deoxy-D-manno-octulosonic-acid transferase: waaA.
9) KDO2-lipid IVA => Lauroyl-KDO2-lipid IV(A). Dodecanoyl-[acyl-carrier protein] + KDO2-lipid IVA <=> Lauroyl-KDO2-lipid IV(A) + Acyl-carrier protein (R05146, EC 2.3.1.241). Catalysed by Kdo2-lipid IVA lauroyltransferase/acyltransferase: htrB_1 (NCTC11466_02855).
10) Lauroyl-KDO2-lipid IV(A) => KDO2-lipid A. Tetradecanoyl-[acp] + Lauroyl-KDO2-lipid IV(A) <=> KDO2-lipid A + Acyl-carrier protein (R05075, EC 2.3.1.243). Catalysed by lauroyl-Kdo2-lipid IVA myristoyltransferase: msbB (NCTC11466_01766).

## Further reactions
  1-Dephospho-KDO2-lipid A => 1-PEtN-KDO2-lipid A. Phosphatidylethanolamine + 1-Dephospho-KDO2-lipid A <=> Diacylglycerol + 1-PEtN-KDO2-lipid A (R12202, EC 2.7.8.43). Catalysed by lipid A ethanolaminephosphotransferase: eptA (NCTC11466_02584).
  Undecaprenyl phosphate alpha-L-Ara4N + 2,3,2'3'-Tetrakis(3-hydroxytetradecanoyl)-D-glucosaminyl-1,6-beta-D-glucosamine 1,4'-bisphosphate => Lipid IIA. Undecaprenyl phosphate alpha-L-Ara4N + 2,3,2'3'-Tetrakis(3-hydroxytetradecanoyl)-D-glucosaminyl-1,6-beta-D-glucosamine 1,4'-bisphosphate <=> Lipid IIA + di-trans,poly-cis-Undecaprenyl phosphate (R09773, EC 2.4.2.43). Catalysed by 4-amino-4-deoxy-L-arabinose transferase: arnT (NCTC11466_02464).
  Lipid IIA => Lipid IIB. Palmitoylphosphatidylcholine + Lipid IIA <=> 2-Acyl-sn-glycero-3-phosphocholine + Lipid IIB (R12206, EC 2.3.1.251). Catalysed by lipid IVA palmitoyltransferase: pagP (NCTC11466_03319).
  2,3,2'3'-Tetrakis(3-hydroxytetradecanoyl)-D-glucosaminyl-1,6-beta-D-glucosamine 1,4'-bisphosphate => Lipid IVB. Palmitoylphosphatidylcholine + 2,3,2'3'-Tetrakis(3-hydroxytetradecanoyl)-D-glucosaminyl-1,6-beta-D-glucosamine 1,4'-bisphosphate <=> 2-Acyl-sn-glycero-3-phosphocholine + Lipid IVB (R12187, EC 2.3.1.251). Catalysed by lipid IVA palmitoyltransferase: pagP.
  Undecaprenyl phosphate alpha-L-Ara4N + Lipid IVB => Lipid IIB. Undecaprenyl phosphate alpha-L-Ara4N + Lipid IVB <=> Lipid IIB + di-trans,poly-cis-Undecaprenyl phosphate (R12207, EC 2.4.2.43). Catalysed by 4-amino-4-deoxy-L-arabinose transferase: arnT.
  Deacyl-lipid IVA => Deacyl-lipid IVB. Palmitoylphosphatidylcholine + Deacyl-lipid IVA <=> 2-Acyl-sn-glycero-3-phosphocholine + Deacyl-lipid IVB (R12200, EC 2.3.1.251). Catalysed by lipid IVA palmitoyltransferase: pagP.
  KDO2-lipid IVA => (9Z)-Hexadec-9-enoyl-KDO2-lipid IV(A). Hexadecenoyl-[acyl-carrier protein] + KDO2-lipid IVA <=> (9Z)-Hexadec-9-enoyl-KDO2-lipid IV(A) + Acyl-carrier protein (R10906, EC 2.3.1.242). Catalysed by KDO2-lipid IV(A) palmitoleoyltransferase: htrB_2 (NCTC11466_03588).
  (9Z)-Hexadec-9-enoyl-KDO2-lipid IV(A) => Palmitoleoyl-myristoyl-KDO2-lipid A. Tetradecanoyl-[acp] + (9Z)-Hexadec-9-enoyl-KDO2-lipid IV(A) <=> Palmitoleoyl-myristoyl-KDO2-lipid A + Acyl-carrier protein (R12197, EC 2.3.1.243). Catalysed by lauroyl-Kdo2-lipid IVA myristoyltransferase: msbB.
  Undecaprenyl phosphate alpha-L-Ara4N + KDO2-lipid A => alpha-Kdo-(2->4)-alpha-Kdo-(2->6)-[4-P-L-Ara4N]-lipid A. KDO2-lipid A + Undecaprenyl phosphate alpha-L-Ara4N <=> alpha-Kdo-(2->4)-alpha-Kdo-(2->6)-[4-P-L-Ara4N]-lipid A + di-trans,poly-cis-Undecaprenyl phosphate (R09781, EC 2.4.2.43). Catalysed by 4-amino-4-deoxy-L-arabinose transferase: arnT.
  KDO2-lipid A => KDO2-lipid A 1-diphosphate. di-trans,poly-cis-Undecaprenyl diphosphate + KDO2-lipid A <=> di-trans,poly-cis-Undecaprenyl phosphate + KDO2-lipid A 1-diphosphate (R11186, EC 2.7.4.29). Catalysed by Kdo2-lipid A phosphotransferase: yeiU (NCTC11466_01379).
  KDO2-lipid A => PEtN-KDO2-lipid A. Phosphatidylethanolamine + KDO2-lipid A <=> 1,2-Diacyl-sn-glycerol + PEtN-KDO2-lipid A (R11204, EC 2.7.8.42). Catalysed by KDO II ethanolaminephosphotransferase: eptB (NCTC11466_04705).
  KDO2-lipid A => KDO2-lipid A 1-(2-aminoethyl diphosphate). Phosphatidylethanolamine + KDO2-lipid A <=> Diacylglycerol + KDO2-lipid A 1-(2-aminoethyl diphosphate) (R11555, EC 2.7.8.43). Catalysed by lipid A ethanolaminephosphotransferase: eptA.
  KDO2-lipid A 1-(2-aminoethyl diphosphate) => KDO2-lipid A 1,4'-bis(2-aminoethyl diphosphate). Phosphatidylethanolamine + KDO2-lipid A 1-(2-aminoethyl diphosphate) <=> Diacylglycerol + KDO2-lipid A 1,4'-bis(2-aminoethyl diphosphate) (R11557, EC 2.7.8.43). Catalysed by lipid A ethanolaminephosphotransferase: eptA.
  KDO2-lipid A => (S)-2-Hydroxymyristate-modified lipid A. KDO2-lipid A + 2-Oxoglutarate + Oxygen <=> (S)-2-Hydroxymyristate-modified lipid A + Succinate + CO2 (R12210, EC 1.14.11.-). Catalysed by beta-hydroxylase: NCTC11466_01459, NCTC11466_01653.
  KDO2-lipid A => C16-KDO2-lipid A. Palmitoylphosphatidylcholine + KDO2-lipid A <=> 2-Acyl-sn-glycero-3-phosphocholine + C16-KDO2-lipid A (R12211, EC 2.3.1.251). Catalysed by lipid IVA palmitoyltransferase: pagP.
  Octadecanoyl-[acyl-carrier protein] + H. pylori KDO2-lipid IVA <=> Stearoyl-KDO2-lipid IVA + Acyl-carrier protein (R12193, EC 2.3.1.-). Catalysed by Kdo2-lipid IVA lauroyltransferase/acyltransferase: htrB_1.
  3-Deoxy-D-manno-octulosonyl-lipid IV(A) + CMP-3-deoxy-D-manno-octulosonate <=> Di[3-deoxy-D-manno-octulosonyl]-lipid IV(A) + CMP (R06285, EC 2.4.99.13). Catalysed by 3-deoxy-D-manno-octulosonic-acid transferase: waaA.

## Other genes on the map
  rfaC (NCTC11466_04527): Lipopolysaccharide heptosyltransferase 1 [K02841; EC 2.4.99.23]
  rfaF (NCTC11466_04526): ADP-heptose--LPS heptosyltransferase 2 [K02843; EC 2.4.99.24]
  rfaP (NCTC11466_04534): Lipopolysaccharide core heptose(I) kinase rfaP [K02848; EC 2.7.1.235]
  cptA (NCTC11466_04482): Phosphoethanolamine transferase CptA [K19353; EC 2.7.8.-]
  rfaQ (NCTC11466_04530): Lipopolysaccharide core heptosyltransferase rfaQ [K02849; EC 2.4.99.25]
  rfaG (NCTC11466_04535): Lipopolysaccharide core biosynthesis protein rfaG [K02844; EC 2.4.1.-]
  rfaJ_3 (NCTC11466_04533): Lipopolysaccharide 1,2-glucosyltransferase [K03276; EC 2.4.1.-]
  rfaJ_2 (NCTC11466_04532): Lipopolysaccharide 1,2-glucosyltransferase [K03279; EC 2.4.1.58]
  rfaL (NCTC11466_04528): O-antigen ligase [K02847; EC 2.4.99.26]

## Modules complete in this genome
  KDO2-lipid A biosynthesis, Raetz pathway, LpxL-LpxM type (M00060)
